Transferases: transferring one-carbon groups (EC 2.1) in the metabolic network seed_Seed176299_3 of Agrobacterium fabrum (strain C58 / ATCC 33970) (Agrobacterium tumefaciens (strain C58))

- Carbamoyl-phosphate:L-ornithine carbamoyltransferase (rxn01019): carbamoyl phosphate + L-ornithine => H(+) + L-citrulline + phosphate [cytoplasm]. Genes: peg.1263. EC 2.1.3.3
- Methyltransferase (rxn11944): S-adenosyl-L-homocysteine + H(+) + 5-methyltetrahydropteroyltri-L-glutamate <=> tetrahydropteroyltri-L-glutamate + S-adenosyl-L-methionine [cytoplasm]. Genes: peg.3111. EC 2.1.1.-
- S-aminomethyldihydrolipoylprotein:(6S)-tetrahydrofolate aminomethyltransferase (ammonia-forming) (rxn06600): (6S)-5,6,7,8-tetrahydrofolate + S Aminomethyldihydrolipoylprotein => (6R)-5,10-methylene-5,6,7,8-tetrahydrofolate + NH4(+) + Dihydrolipolprotein [cytoplasm]. Genes: peg.1870 and peg.1871. EC 2.1.2.10
- 5-Methyltetrahydrofolate:L-homocysteine S-methyltransferase (rxn00693): (6S)-5,6,7,8-tetrahydrofolate + L-methionine <=> (6S)-5-methyl-5,6,7,8-tetrahydrofolate + L-homocysteine [cytoplasm]. Genes: peg.12. EC 2.1.1.13
- 5-Methyltetrahydropteroyltri-L-glutamate:L-homocysteine S-methyltransferase (rxn03052): tetrahydropteroyltri-L-glutamate + L-methionine <=> L-homocysteine + 5-methyltetrahydropteroyltri-L-glutamate [cytoplasm]. Genes: peg.3111. EC 2.1.1.14
- S-Adenosyl-L-methionine:1-precorrin-6Y C5,15-methyltransferase (C-12-decarboxylating) (rxn03491): 2 S-adenosyl-L-homocysteine + CO2 + 3 H(+) + precorrin-8X <=> 2 S-adenosyl-L-methionine + precorrin-6B [cytoplasm]. Genes: peg.2087. EC 2.1.1.132
- R05614 (rxn11946): S-adenosyl-L-homocysteine + ubiquinone-8 <=> S-adenosyl-L-methionine + 3-demethylubiquinol-8 [cytoplasm]. Genes: (peg.242 and peg.3673) or (peg.242 and peg.3902). EC 2.1.1.64
- Cobalt-precorrin-2 C(20)-methyltransferase (rxn04046): Cobalt-sirohydrochlorin + S-adenosyl-L-methionine <=> S-adenosyl-L-homocysteine + Co-precorrin-3 [cytoplasm]. Genes: peg.2090. EC 2.1.1.151
- R05809 (rxn04047): S-adenosyl-L-homocysteine + Co-precorrin-4 <=> S-adenosyl-L-methionine + Co-precorrin-3 [cytoplasm]. Genes: peg.2089. EC 2.1.1.131
- R07774 (rxn07588): S-adenosyl-L-homocysteine + Co-precorrin-7 <=> S-adenosyl-L-methionine + Co-precorrin-6B [cytoplasm]. Genes: peg.2087. EC 2.1.1.132
- S-adenosyl-L-methionine:precorrin-7 C15-methyltransferase (C-12-decarboxylating) (rxn07589): S-adenosyl-L-homocysteine + Co-precorrin-8X + CO2 <=> Co-precorrin-7 + S-adenosyl-L-methionine [cytoplasm]. Genes: peg.2087. EC 2.1.1.196
- cobalt-precorrin-4 methyltransferase (rxn04048): S-adenosyl-L-homocysteine + Cobalt-precorrin 5 <=> S-adenosyl-L-methionine + 7 H(+) + Co-precorrin-4 [cytoplasm]. Genes: peg.2085. EC 2.1.1.133
- R06859 (rxn04674): S-adenosyl-L-methionine + demethylphylloquinone => S-adenosyl-L-homocysteine + phylloquinone + H(+) [cytoplasm]. Genes: peg.772. EC 2.1.1.163
- 10-Formyltetrahydrofolate:5'-phosphoribosylglycinamide formyltransferase (rxn03004): N(2)-formyl-N(1)-(5-phospho-beta-D-ribosyl)glycinamide + (6S)-5,6,7,8-tetrahydrofolate + H(+) <=> N(1)-(5-phospho-beta-D-ribosyl)glycinamide + (6R)-10-formyltetrahydrofolate [cytoplasm]. Genes: peg.2376. EC 2.1.2.2
- 5,10-Methylenetetrahydrofolate:glycine hydroxymethyltransferase (rxn00692): (6S)-5,6,7,8-tetrahydrofolate + L-serine <=> (6R)-5,10-methylene-5,6,7,8-tetrahydrofolate + glycine + H2O [cytoplasm]. Genes: peg.2465 or peg.3929. EC 2.1.2.1
- 5,10-Methylenetetrahydrofolate:3-methyl-2-oxobutanoate hydroxymethyltransferase (rxn00912): (6S)-5,6,7,8-tetrahydrofolate + 2-dehydropantoate <=> (6R)-5,10-methylene-5,6,7,8-tetrahydrofolate + 3-methyl-2-oxobutanoate + H2O [cytoplasm]. Genes: peg.3878. EC 2.1.2.11
- 5,10-Methylenetetrahydrofolate:dUMP C-methyltransferase (rxn01520): (6R)-5,10-methylene-5,6,7,8-tetrahydrofolate + dUMP => dTMP + 7,8-dihydrofolate [cytoplasm]. Genes: peg.415. EC 2.1.1.45
- 10-Formyltetrahydrofolate:5'-phosphoribosyl-5-amino-4-imidazolecarboxamide formyltransferase (rxn03137): 5-amino-1-(5-phospho-beta-D-ribosyl)imidazole-4-carboxamide + (6R)-10-formyltetrahydrofolate <=> (6S)-5,6,7,8-tetrahydrofolate + 5-formamido-1-(5-phospho-D-ribosyl)imidazole-4-carboxamide [cytoplasm]. Genes: peg.2112. EC 2.1.2.3
- S-adenosyl-L-methionine:cobalt-precorrin-5B (C1)-methyltransferase (rxn07587): S-adenosyl-L-homocysteine + Cobalt-precorrin 6 <=> S-adenosyl-L-methionine + Co-precorrin-5B [cytoplasm]. Genes: peg.2084. EC 2.1.1.195
- S-adenosyl-L-methionine:precorrin-4 C20-methyltransferase (rxn02775): S-adenosyl-L-homocysteine + Precorrin 3A + H(+) <=> S-adenosyl-L-methionine + Precorrin 2 [cytoplasm]. Genes: peg.2090. EC 2.1.1.130
- S-adenosyl-L-methionine:uroporphyrin-III C-methyltransferase (rxn02287): 2 S-adenosyl-L-homocysteine + Precorrin 2 + 2 H(+) <=> 2 S-adenosyl-L-methionine + uroporphyrinogen III [cytoplasm]. Genes: peg.1861 or peg.3215 or peg.2083. EC 2.1.1.107
- S-adenosyl-L-methionine:precorrin-4 C11 methyltransferase (rxn03514): S-adenosyl-L-homocysteine + precorrin-5 <=> S-adenosyl-L-methionine + Precorrin 4 [cytoplasm]. Genes: peg.2085. EC 2.1.1.133
- S-adenosyl-L-methionine:(E)-prop-1-ene-1,2,3-tricarboxylate 2'-O-methyltransferase (rxn04016): S-adenosyl-L-homocysteine + (E)-3-(methoxycarbonyl)pent-2-enedioate <=> S-adenosyl-L-methionine + trans-aconitate [cytoplasm]. Genes: peg.1237. EC 2.1.1.144
- S-adenosyl-L-methionine:3-(all-trans-octaprenyl)benzene-1,2-diol 2-O-methyltransferase (rxn03395): S-adenosyl-L-homocysteine + 2-methoxy-6-(all-trans-octaprenyl)phenol + H(+) <=> S-adenosyl-L-methionine + 3-(all-trans-octaprenyl)benzene-1,2-diol [cytoplasm]. Genes: (peg.242 and peg.3673) or (peg.242 and peg.3902). EC 2.1.1.222
- UDP-L-rhamnose:flavonol-3-O-D-glucoside L-rhamnosyltransferase (rxn03397): S-adenosyl-L-methionine + 6-methoxy-2-all-trans-octaprenyl-1,4-benzoquinone => S-adenosyl-L-homocysteine + 2-methoxy-5-methyl-6-all-trans-octaprenyl-1,4-benzoquinone + H(+) [cytoplasm]. Genes: peg.772. EC 2.1.1.163, 2.1.1.201
- S-adenosyl-L-methionine:precorrin-3B C17-methyltransferase (rxn03513): S-adenosyl-L-homocysteine + Precorrin 4 + 2 H(+) <=> S-adenosyl-L-methionine + Precorrin 3B [cytoplasm]. Genes: peg.2089. EC 2.1.1.131
- carbamoyl-phosphate:L-aspartate carbamoyltransferase (rxn01018): L-aspartate + carbamoyl phosphate => N-carbamoyl-L-aspartate + H(+) + phosphate [cytoplasm]. Genes: peg.1641. EC 2.1.3.2
